Organism: Lentilactobacillus hilgardii DSM 20176 = ATCC 8290. Proteins placed by automatic annotation (unreviewed entries).

Member: N-acetylglucosaminyldiphosphoundecaprenol N-acetyl-beta-D-mannosaminyltransferase (EC 2.4.1.187). Genes: HMPREF0519_0139 (C0XFX8)
  UDP-N-acetyl-alpha-D-mannosamine + N-acetyl-alpha-D-glucosaminyl-di-trans,octa-cis-undecaprenyl diphosphate = N-acetyl-beta-D-mannosaminyl-(1->4)-N-acetyl-alpha-D-glucosaminyl di-trans,octa-cis-undecaprenyl diphosphate + UDP + H(+) [RHEA:16053]

Pathway: teichoic acid biosynthesis (cell wall biogenesis) in Lentilactobacillus hilgardii DSM 20176 = ATCC 8290.
